Menaquinone biosynthesis in Paucilactobacillus oligofermentans DSM 15707

Genome GCF_900015005.1 (Bacilli); 4 of 12 orthologous groups present.

- MenH, 2-succinyl-6-hydroxy-2,4-cyclohexadiene-1-carboxylate synthase (COG0596; EC 4.2.99.20): LACOL_RS01870 (WP_112278645.1, 303 aa), LACOL_RS07595 (WP_057889178.1, 260 aa)
  5-enolpyruvoyl-6-hydroxy-2-succinyl-cyclohex-3-ene-1-carboxylate = (1R,6R)-6-hydroxy-2-succinyl-cyclohexa-2,4-diene-1-carboxylate + pyruvate
- MenE/FadK, O-succinylbenzoic acid-CoA ligase (COG0318; EC 6.2.1.26): LACOL_RS03315 (WP_057889621.1, 507 aa)
  2-succinylbenzoate + ATP + CoA = 2-succinylbenzoyl-CoA + AMP + diphosphate
- MenA, 1,4-dihydroxy-2-naphthoate polyprenyltransferase (COG1575; EC 2.5.1.74): LACOL_RS00385 (WP_057890157.1, 300 aa), LACOL_RS00505 (WP_057890135.1, 304 aa)
  an all-trans-polyprenyl diphosphate + 1,4-dihydroxy-2-naphthoate + H(+) = a 2-demethylmenaquinol + CO2 + diphosphate
- MtnN, Futalosine hydrolase (COG0775; EC 3.2.2.26): LACOL_RS05935 (WP_057890341.1, 231 aa)
  futalosine + H2O = dehypoxanthine futalosine + hypoxanthine
Not found in this genome: MenF (COG1169), MenD (COG1165), MenC (COG1441), MenB (COG0447), FadM (COG0824), MqnA (COG1427), Add (COG1816), MqnD (COG2107)
